Primary bile acid biosynthesis in unclassified Anaeroplasmataceae (metagenomic species pangenome msp_1867)
Subsystem of Gut microbiome atlas model msp_1867, a genome-scale metabolic model of unclassified Anaeroplasmataceae (metagenomic species pangenome msp_1867). It holds 4 reactions.
The model file names no subsystems; reactions are grouped by the subsystem or pathway that their identifiers have in BiGG, VMH, KEGG or MetaCyc, so a group may be only a fragment of its pathway.

1. Taurocholate amidohydrolase, EC 3.5.1.24
   H2O + Taurocholate ⇌ Taurine + Cholate  (cytosol)

2. chenodeoxycholoyltaurine amidohydrolase, EC 3.5.1.24, 3.5.1.74
   H2O + Taurochenodeoxycholate ⇌ Taurine + Chenodiol  (cytosol)

3. Glycochenodeoxycholate amidohydrolase, EC 3.5.1.24
   H2O + Glycochenodeoxycholate ⇌ Glycine + Chenodiol  (cytosol)

4. Glycocholate amidohydrolase, EC 3.5.1.24
   H2O + Glycocholate ⇌ Glycine + Cholate  (cytosol)